MapMan bin: Solute transport > carrier-mediated transport > MOP superfamily
Species: Spirodela polyrhiza
Database: MapMan bin assignment (MapMan store resource 545)
Identifier: 24.2.4
Parent bin: Solute transport > carrier-mediated transport
Child terms with annotated genes: Solute transport > carrier-mediated transport > MOP superfamily > MATE family (28); Solute transport > carrier-mediated transport > MOP superfamily > lipid-linked oligosaccharide transporter (RFT) (1)

Solute transport > carrier-mediated transport > MOP superfamily > MATE family (28):
- spipo0g0190000
- spipo11g0057800
- spipo13g0034800
- spipo13g0035000
- spipo14g0039000
- spipo14g0049500
- spipo14g0049800
- spipo17g0013300
- spipo17g0027900
- spipo17g0028000
- spipo19g0023900
- spipo1g0093700
- spipo1g0097600
- spipo21g0034100
- spipo23g0041700
- spipo24g0014600
- spipo28g0008700
- spipo2g0114400
- spipo3g0016900
- spipo3g0017100
- spipo3g0017200
- spipo3g0017300
- spipo3g0032800
- spipo3g0108400
- spipo6g0027500
- spipo7g0041000
- spipo8g0027700
- spipo8g0060200

Solute transport > carrier-mediated transport > MOP superfamily > lipid-linked oligosaccharide transporter (RFT) (1):
- spipo18g0023300
